Atrazine degradation in Talaromyces pinophilus

Class: Xenobiotic degradation. Proteins placed by automatic annotation (unreviewed entries).

Sub-pathway: biuret from cyanurate
Step 1 of 1: cyanuric acid amidohydrolase (EC 3.5.2.15). Genes: TCE0_015f01462 (A0A6V8H0B0)
  cyanurate + H2O = 1-carboxybiuret + H(+) [RHEA:70363]
